Menaquinone biosynthesis in Paenibacillus baekrokdamisoli

Class: Quinol/quinone metabolism. Proteins placed by automatic annotation (unreviewed entries).

Sub-pathway: menaquinol from 1,4-dihydroxy-2-naphthoate
Step 2 of 2: demethylmenaquinone methyltransferase (EC 2.1.1.163). Genes: menG (Back11_23410, A0A3G9IRG4)
  a 2-demethylmenaquinol + S-adenosyl-L-methionine = a menaquinol + S-adenosyl-L-homocysteine + H(+) [RHEA:42640]

Not placed at a step:
Member: futalosine hydrolase (EC 3.2.2.26). Genes: mqnB (Back11_20860, A0A3G9J4L2)
  futalosine + H2O = dehypoxanthine futalosine + hypoxanthine [RHEA:25904]
Member: cyclic dehypoxanthinyl futalosine synthase (EC 1.21.98.1). Genes: mqnC (Back11_29590, A0A3G9JEJ5)
  dehypoxanthine futalosine + S-adenosyl-L-methionine = cyclic dehypoxanthinylfutalosinate + 5'-deoxyadenosine + L-methionine + H(+) [RHEA:33083]
Member: 5,8-dihydroxy-2-naphthoate synthase (EC 4.1.99.29). Genes: mqnD (Back11_20850, A0A3G9IPF7)
  cyclic dehypoxanthinylfutalosinate = 1,4-dihydroxy-6-naphthoate + dihydroxyacetone [RHEA:33087]
Member: chorismate dehydratase (EC 4.2.1.151). Genes: mqnA (Back11_23380, A0A3G9J812)
  chorismate = 3-[(1-carboxyvinyl)-oxy]benzoate + H2O [RHEA:40051]
